Aminoacyl-tRNA synthetases in Marinobacter nauticus ATCC 49840

Genome GCF_000284615.1 (Gammaproteobacteria); 22 of 26 orthologous groups present.

- AlaS, Alanyl-tRNA synthetase (COG0013; EC 6.1.1.7): MARHY_RS11035 (WP_014421879.1, 876 aa)
  tRNA(Ala) + L-alanine + ATP = L-alanyl-tRNA(Ala) + AMP + diphosphate
- ArgS, Arginyl-tRNA synthetase (COG0018; EC 6.1.1.19): MARHY_RS03315 (WP_014420563.1, 561 aa)
  tRNA(Arg) + L-arginine + ATP = L-arginyl-tRNA(Arg) + AMP + diphosphate
- AspS, Aspartyl-tRNA synthetase (COG0173; EC 6.1.1.12): MARHY_RS07610 (WP_014421259.1, 599 aa)
  tRNA(Asp) + L-aspartate + ATP = L-aspartyl-tRNA(Asp) + AMP + diphosphate
- CysS, Cysteinyl-tRNA synthetase (COG0215; EC 6.1.1.16): MARHY_RS06975 (WP_014421152.1, 463 aa)
  tRNA(Cys) + L-cysteine + ATP = L-cysteinyl-tRNA(Cys) + AMP + diphosphate
- GatA, Asp-tRNAAsn/Glu-tRNAGln amidotransferase A subunit or related amidase (COG0154; EC 6.3.5.7): MARHY_RS00900 (WP_041654449.1, 495 aa), MARHY_RS05645 (WP_014420947.1, 481 aa), MARHY_RS12475 (WP_014422115.1, 485 aa)
  L-glutamyl-tRNA(Gln) + L-glutamine + ATP + H2O = L-glutaminyl-tRNA(Gln) + L-glutamate + ADP + phosphate + H(+)
- GatB, Asp-tRNAAsn/Glu-tRNAGln amidotransferase B subunit (COG0064): MARHY_RS12480 (WP_014422116.1, 483 aa)
- GatC, Asp-tRNAAsn/Glu-tRNAGln amidotransferase C subunit (COG0721): MARHY_RS12470 (WP_014422114.1, 95 aa)
- GlyS, Glycyl-tRNA synthetase beta subunit (COG0751; EC 6.1.1.14): MARHY_RS00125 (WP_014420018.1, 693 aa)
  tRNA(Gly) + glycine + ATP = glycyl-tRNA(Gly) + AMP + diphosphate
- GlyQ, Glycyl-tRNA synthetase alpha subunit (COG0752; EC 6.1.1.14): MARHY_RS00130 (WP_228703067.1, 328 aa)
  tRNA(Gly) + glycine + ATP = glycyl-tRNA(Gly) + AMP + diphosphate
- HisS, Histidyl-tRNA synthetase (COG0124; EC 6.1.1.21): MARHY_RS10220 (WP_197536004.1, 425 aa)
  tRNA(His) + L-histidine + ATP = L-histidyl-tRNA(His) + AMP + diphosphate + H(+)
- IleS, Isoleucyl-tRNA synthetase (COG0060; EC 6.1.1.5): MARHY_RS03520 (WP_014420594.1, 939 aa)
  tRNA(Ile) + L-isoleucine + ATP = L-isoleucyl-tRNA(Ile) + AMP + diphosphate
- LeuS, Leucyl-tRNA synthetase (COG0495; EC 6.1.1.4): MARHY_RS12560 (WP_041655576.1, 861 aa)
  tRNA(Leu) + L-leucine + ATP = L-leucyl-tRNA(Leu) + AMP + diphosphate
- LysU, Lysyl-tRNA synthetase (class II) (COG1190; EC 6.1.1.6): MARHY_RS04550 (WP_014420746.1, 511 aa)
  tRNA(Lys) + L-lysine + ATP = L-lysyl-tRNA(Lys) + AMP + diphosphate
- MetG, Methionyl-tRNA synthetase (COG0143; EC 6.1.1.10): MARHY_RS11165 (WP_014421903.1, 678 aa)
  tRNA(Met) + L-methionine + ATP = L-methionyl-tRNA(Met) + AMP + diphosphate
- PheS, Phenylalanyl-tRNA synthetase alpha subunit (COG0016; EC 6.1.1.20): MARHY_RS05910 (WP_011785531.1, 332 aa)
  tRNA(Phe) + L-phenylalanine + ATP = L-phenylalanyl-tRNA(Phe) + AMP + diphosphate + H(+)
- PheT, Phenylalanyl-tRNA synthetase beta subunit (COG0072; EC 6.1.1.20): MARHY_RS05915 (WP_014420987.1, 790 aa)
  tRNA(Phe) + L-phenylalanine + ATP = L-phenylalanyl-tRNA(Phe) + AMP + diphosphate + H(+)
- ProS, Prolyl-tRNA synthetase (COG0442; EC 6.1.1.15): MARHY_RS07540 (WP_041654640.1, 577 aa)
  tRNA(Pro) + L-proline + ATP = L-prolyl-tRNA(Pro) + AMP + diphosphate
- SerS, Seryl-tRNA synthetase (COG0172; EC 6.1.1.11): MARHY_RS08350 (WP_011785033.1, 424 aa)
  (1) tRNA(Ser) + L-serine + ATP = L-seryl-tRNA(Ser) + AMP + diphosphate + H(+). (2) tRNA(Sec) + L-serine + ATP = L-seryl-tRNA(Sec) + AMP + diphosphate + H(+)
- TrpS, Tryptophanyl-tRNA synthetase (COG0180; EC 6.1.1.2): MARHY_RS10055 (WP_011784667.1, 404 aa)
  tRNA(Trp) + L-tryptophan + ATP = L-tryptophyl-tRNA(Trp) + AMP + diphosphate + H(+)
- TyrS, Tyrosyl-tRNA synthetase (COG0162; EC 6.1.1.1): MARHY_RS02640 (WP_011784227.1, 400 aa)
  tRNA(Tyr) + L-tyrosine + ATP = L-tyrosyl-tRNA(Tyr) + AMP + diphosphate + H(+)
- ThrS, Threonyl-tRNA synthetase (COG0441; EC 6.1.1.3): MARHY_RS05890 (WP_014420984.1, 641 aa)
  tRNA(Thr) + L-threonine + ATP = L-threonyl-tRNA(Thr) + AMP + diphosphate + H(+)
- ValS, Valyl-tRNA synthetase (COG0525; EC 6.1.1.9): MARHY_RS11065 (WP_014421884.1, 950 aa)
  tRNA(Val) + L-valine + ATP = L-valyl-tRNA(Val) + AMP + diphosphate
Not found in this genome: AsnS (COG0017), GRS1 (COG0423), LysS (COG1384), SepRS (COG2024)
